A KEGG organism pathway
Organism: Paenibacillus glucanolyticus (Prokaryotes > Bacteria > Bacilli > Paenibacillus)
Projected from a reference pathway through KEGG orthologs, so not all of it need apply to this organism.
Only part of this genome's gene assignments is listed here.

[Reactions]
Agmatine => Putrescine. Agmatine + H2O <=> Putrescine + Urea (R01157, EC 3.5.3.11). Catalysed by agmatinase: A3958_09975.
L-Glutamyl 5-phosphate => L-Glutamate 5-semialdehyde. L-Glutamate 5-semialdehyde + Orthophosphate + NADP+ <=> L-Glutamyl 5-phosphate + NADPH + H+ (R03313, EC 1.2.1.41). Catalysed by glutamate-5-semialdehyde dehydrogenase: proA (A3958_19910).
L-Ornithine <=> L-Glutamate 5-semialdehyde. L-Ornithine + 2-Oxoglutarate <=> L-Glutamate 5-semialdehyde + L-Glutamate (R00667, EC 2.6.1.13). Catalysed by ornithine--oxo-acid transaminase: rocD (A3958_18615).
4-Guanidinobutanamide => 4-Guanidinobutanoate. 4-Guanidinobutanamide + H2O <=> 4-Guanidinobutanoate + Ammonia (R03180, EC 3.5.1.4). Catalysed by amidase: A3958_07975.

The pathway described above: Arginine and proline metabolism - Paenibacillus glucanolyticus
KEGG pathway pglu00330
Class: Metabolism > Amino acid metabolism

[Modules complete in this genome]
Proline biosynthesis, glutamate => proline (M00015)
Proline metabolism (M00972)
